# ABC transporters - Siminovitchia fortis
KEGG pathway sfor02010
Organism: Siminovitchia fortis (Prokaryotes > Bacteria > Bacilli > Siminovitchia)
Derived from the reference map by orthology, which does not show that the pathway is active here.
Class: Environmental Information Processing > Membrane transport

## Interactions and regulation (reference wiring, genes placed by orthology)
- Orthophosphate is linked to the complex of pstB + pstA + pstC + QNH23_00880 [pstS] (relation type not given).
- L-Glutamine is linked to the complex of QNH23_02655 [glnQ]/QNH23_13485 [glnQ]/QNH23_15020 [glnQ] + QNH23_13480 [glnP]/QNH23_15025 [glnP] + QNH23_13475 [glnH]/QNH23_15030 [glnH] (relation type not given).
- Teichoic acid is linked to the complex of tagH + QNH23_14095 [tagG]/QNH23_14120 [tagG] (relation type not given).
- 4-Amino-5-hydroxymethyl-2-methylpyrimidine/N-Formyl-4-amino-5-aminomethyl-2-methylpyrimidine is linked to the complex of QNH23_02290 [thiZ] + QNH23_02295 [thiX] + QNH23_02300 [thiY] (relation type not given).
- Spermidine/Putrescine is linked to the complex of potA + QNH23_17075 [potB] + potC + QNH23_17010 [potD] group (QNH23_17010 [potD], QNH23_17030 [potD], QNH23_17060 [potD], QNH23_17065 [potD]) (relation type not given).
- Fe3+ is linked to the complex of QNH23_12940 [afuB] + QNH23_12930 [afuA] (relation type not given).
- Molybdate is linked to the complex of QNH23_12835 [modC] + modB + modA (relation type not given).
- L-Cystine is linked to the complex of QNH23_12370 [tcyN] + QNH23_12355 [tcyM] + QNH23_12360 [tcyL] + QNH23_12365 [tcyK] (relation type not given).
- Bacitracin is linked to the complex of QNH23_01145 [bceA]/QNH23_12050 [bceA]/QNH23_16655 [bceA] + QNH23_01140 [bceB]/QNH23_12045 [bceB]/QNH23_16650 [bceB] (relation type not given).
- Maltose/Maltodextrin is linked to ugpC (relation type not given).
- Betaine/Choline/L-Proline is linked to the complex of QNH23_07300 [proV] + QNH23_07305 [proW] + QNH23_07310 [proX] (relation type not given).
- Betaine/Choline/L-Proline is linked to the complex of QNH23_00195 [opuA]/QNH23_14660 [opuA] + QNH23_00190 [opuBD]/QNH23_00200 [opuBD] + opuFB/QNH23_00205 [opuC] (relation type not given).
- Galactose oligosaccharide/Cyclomaltodextrin/Maltodextrin is linked to ugpC (relation type not given).
- L-Valine/L-Leucine/L-Isoleucine is linked to the complex of QNH23_00245 [livF]/QNH23_06140 [livF]/QNH23_14760 [livF] + QNH23_00240 [livG]/QNH23_06145 [livG]/QNH23_14765 [livG] + QNH23_00235 [livM]/QNH23_06150 [livM]/QNH23_14770 [livM] + QNH23_00230 [livH]/QNH23_06155 [livH]/QNH23_14775 [livH] + QNH23_00225 [livK]/QNH23_06160 [livK]/QNH23_14780 [livK] (relation type not given).
- Melibiose/Raffinose/Isomaltotriose is linked to ugpC (relation type not given).
- Mannitol/D-Sorbitol is linked to ugpC (relation type not given).
- D-Methionine is linked to the complex of QNH23_11105 [metN]/QNH23_16330 [metN]/QNH23_16900 [metN] + QNH23_11100 [metI]/QNH23_16335 [metI]/QNH23_16895 [metI] + QNH23_11110 [metQ] group (QNH23_11110 [metQ], QNH23_16340 [metQ], QNH23_16890 [metQ], QNH23_16905 [metQ]) (relation type not given).
- Sucrose/Maltose/alpha,alpha-Trehalose is linked to ugpC (relation type not given).
- Oligopeptide is linked to the complex of QNH23_10800 [oppF] + QNH23_10805 [oppD] + QNH23_10815 [oppB] + QNH23_10820 [oppA] (relation type not given).
- Dipeptide/Heme/5-Aminolevulinate is linked to QNH23_00710 [dppA] (relation type not given).
- Dipeptide is linked to the complex of QNH23_14940 [dppD] + QNH23_10810 [dppC]/QNH23_14945 [dppC] + QNH23_14950 [dppB1] + QNH23_14935 [dppE] (relation type not given).
- Cellobiose is linked to ugpC (relation type not given).
- alpha-1,5-L-Arabinobiose/alpha-1,5-L-Arabinotriose/alpha-1,5-L-Arabinotetraose is linked to ugpC (relation type not given).
- Chitobiose is linked to ugpC (relation type not given).
- Manganese is linked to the complex of QNH23_15480 [mntA] + QNH23_15485 [mntB] + QNH23_15490 [mntC] (relation type not given).
- D-Glucose/D-Mannose is linked to ugpC (relation type not given).
- Adenosine/Inosine/Uridine is linked to the complex of QNH23_02660 [bmpA] + QNH23_02675 [nupC] + QNH23_02665 [nupA] + QNH23_02670 [nupB] (relation type not given).
- Zinc cation is linked to the complex of QNH23_04920 [znuC] + QNH23_04925 [znuB] + QNH23_10495 [znuA] (relation type not given).
- AI-2/D-Ribose/D-Xylose is linked to the complex of QNH23_09520 [rbsA] + rbsC + rbsB (relation type not given).
- Biotin is linked to QNH23_16875 [bioY]/QNH23_17300 [bioY] (relation type not given).
- Biotin is linked to the complex of QNH23_07150 [ecfT]/QNH23_15310 [ecfT] + QNH23_07160 [ecfA1]/QNH23_15320 [ecfA1] + QNH23_16875 [bioY]/QNH23_17300 [bioY] + QNH23_07155 [ecfA2]/QNH23_15315 [ecfA2] (relation type not given).
- sn-Glycerol 3-phosphate is linked to the complex of QNH23_18555 [ugpE] + QNH23_18550 [ugpA] + QNH23_18545 [ugpB] (relation type not given).

## Genes
- QNH23_00240: ABC transporter ATP-binding protein [K01995]
- QNH23_06145: ABC transporter ATP-binding protein [K01995]
- QNH23_14765: ABC transporter ATP-binding protein [K01995]
- QNH23_00245: ABC transporter ATP-binding protein [K01996]
- QNH23_06140: ABC transporter ATP-binding protein [K01996]
- QNH23_14760: ABC transporter ATP-binding protein [K01996]
- QNH23_00230: branched-chain amino acid ABC transporter permease [K01997]
- QNH23_06155: branched-chain amino acid ABC transporter permease [K01997]
- QNH23_14775: branched-chain amino acid ABC transporter permease [K01997]
- QNH23_00235: branched-chain amino acid ABC transporter permease [K01998]
- QNH23_06150: branched-chain amino acid ABC transporter permease [K01998]
- QNH23_14770: branched-chain amino acid ABC transporter permease [K01998]
- QNH23_00225: branched-chain amino acid ABC transporter substrate-binding protein [K01999]
- QNH23_06160: ABC transporter substrate-binding protein [K01999]
- QNH23_14780: ABC transporter substrate-binding protein [K01999]
- QNH23_07300: glycine betaine/L-proline ABC transporter ATP-binding protein [K02000; EC 7.6.2.9]
- QNH23_07305: proline/glycine betaine ABC transporter permease [K02001]
- QNH23_07310: ABC transporter substrate-binding protein [K02002]
- QNH23_12940: iron ABC transporter permease [K02011]
- QNH23_12930: extracellular solute-binding protein [K02012]
- QNH23_12835: ABC transporter ATP-binding protein [K02017; EC 7.3.2.5]
- modB (QNH23_12830): molybdate ABC transporter permease subunit [K02018]
- modA (QNH23_12825): molybdate ABC transporter substrate-binding protein [K02020]
- pstB (QNH23_00895): phosphate ABC transporter ATP-binding protein PstB [K02036; EC 7.3.2.1]
- pstC (QNH23_00885): phosphate ABC transporter permease subunit PstC [K02037]
- pstA (QNH23_00890): phosphate ABC transporter permease PstA [K02038]
- QNH23_00880: PstS family phosphate ABC transporter substrate-binding protein [K02040]
- QNH23_11105: methionine ABC transporter ATP-binding protein [K02071]
- QNH23_16330: ATP-binding cassette domain-containing protein [K02071]
- QNH23_16900: ATP-binding cassette domain-containing protein [K02071]
- QNH23_11100: methionine ABC transporter permease [K02072]
- QNH23_16335: methionine ABC transporter permease [K02072]
- QNH23_16895: methionine ABC transporter permease [K02072]
- QNH23_11110: MetQ/NlpA family ABC transporter substrate-binding protein [K02073]
- QNH23_16340: MetQ/NlpA family ABC transporter substrate-binding protein [K02073]
- QNH23_16890: MetQ/NlpA family ABC transporter substrate-binding protein [K02073]
- QNH23_16905: MetQ/NlpA family ABC transporter substrate-binding protein [K02073]
- QNH23_16875: biotin transporter BioY [K03523]
- QNH23_17300: biotin transporter BioY [K03523]
- QNH23_18545: ABC transporter substrate-binding protein [K05813]
- QNH23_18550: sugar ABC transporter permease [K05814]
- QNH23_18555: carbohydrate ABC transporter permease [K05815]
- QNH23_00205: glycine betaine ABC transporter substrate-binding protein [K05845]
- opuFB (QNH23_14655): osmoprotectant update ABC transporter permease/substrate-binding subunit OpuFB [K05845]
- QNH23_00190: ABC transporter permease [K05846]
- QNH23_00200: ABC transporter permease [K05846]
- QNH23_00195: ABC transporter ATP-binding protein [K05847; EC 7.6.2.9]
- QNH23_14660: ABC transporter ATP-binding protein [K05847; EC 7.6.2.9]
- rbsD (QNH23_09525): D-ribose pyranase [K06726; EC 5.4.99.62]
- QNH23_02660: BMP family ABC transporter substrate-binding protein [K07335]
- QNH23_14095: ABC transporter permease [K09692]
- QNH23_14120: ABC transporter permease [K09692]
- tagH (QNH23_14090): teichoic acids export ABC transporter ATP-binding subunit TagH [K09693; EC 7.5.2.4]
- tagH (QNH23_14115): teichoic acids export ABC transporter ATP-binding subunit TagH [K09693; EC 7.5.2.4]
- ftsX (QNH23_00645): permease-like cell division protein FtsX [K09811]
- ftsE (QNH23_00640): cell division ATP-binding protein FtsE [K09812]
- QNH23_10495: metal ABC transporter substrate-binding protein [K09815]
- QNH23_04925: metal ABC transporter permease [K09816]
- QNH23_04920: metal ABC transporter ATP-binding protein [K09817; EC 7.2.2.20]
- QNH23_13475: basic amino acid ABC transporter substrate-binding protein [K10036]
- QNH23_15030: glutamine ABC transporter substrate-binding protein [K10036]
- QNH23_13480: amino acid ABC transporter permease [K10037]
- QNH23_15025: amino acid ABC transporter permease [K10037]
- QNH23_02655: amino acid ABC transporter ATP-binding protein [K10038; EC 7.4.2.1]
- QNH23_13485: amino acid ABC transporter ATP-binding protein [K10038; EC 7.4.2.1]
- QNH23_15020: amino acid ABC transporter ATP-binding protein [K10038; EC 7.4.2.1]
- ugpC (QNH23_18565): sn-glycerol-3-phosphate ABC transporter ATP-binding protein UgpC [K10112; EC 7.5.2.-]
- rbsB (QNH23_09510): ribose ABC transporter substrate-binding protein RbsB [K10439]
- rbsC (QNH23_09515): ribose ABC transporter permease [K10440]
- QNH23_09520: sugar ABC transporter ATP-binding protein [K10441; EC 7.5.2.7]
- QNH23_10800: ATP-binding cassette domain-containing protein [K10823]
- QNH23_17010: spermidine/putrescine ABC transporter substrate-binding protein [K11069]
- QNH23_17030: spermidine/putrescine ABC transporter substrate-binding protein [K11069]
- QNH23_17060: spermidine/putrescine ABC transporter substrate-binding protein [K11069]
- QNH23_17065: spermidine/putrescine ABC transporter substrate-binding protein [K11069]
- potC (QNH23_17070): spermidine/putrescine ABC transporter permease PotC [K11070]
- QNH23_17075: ABC transporter permease [K11071]
- potA (QNH23_17080): spermidine/putrescine ABC transporter ATP-binding protein PotA [K11072; EC 7.6.2.11]
- QNH23_01145: ABC transporter ATP-binding protein [K11631]
- QNH23_12050: ABC transporter ATP-binding protein [K11631]
- QNH23_16655: ABC transporter ATP-binding protein [K11631]
- QNH23_01140: ABC transporter permease [K11632]
- QNH23_12045: FtsX-like permease family protein [K11632]
- QNH23_16650: ABC transporter permease [K11632]
- QNH23_00710: ABC transporter substrate-binding protein [K12368]
- QNH23_10820: peptide ABC transporter substrate-binding protein [K15580]
- QNH23_10815: ABC transporter permease [K15581]
- QNH23_10805: ABC transporter ATP-binding protein [K15583]
- QNH23_02300: ABC transporter substrate-binding protein [K15598]
- QNH23_02295: ABC transporter permease [K15599]
- QNH23_02290: ABC transporter ATP-binding protein [K15600]
- QNH23_14935: peptide ABC transporter substrate-binding protein [K16199]
- QNH23_14950: ABC transporter permease [K16200]
- QNH23_10810: ABC transporter permease [K16201]
- QNH23_14945: ABC transporter permease [K16201]
- QNH23_14940: ABC transporter ATP-binding protein [K16202]
- QNH23_07150: energy-coupling factor transporter transmembrane component T [K16785]
- QNH23_15310: energy-coupling factor transporter transmembrane component T [K16785]
- QNH23_07160: energy-coupling factor transporter ATPase [K16786; EC 7.-.-.-]
- QNH23_15320: energy-coupling factor ABC transporter ATP-binding protein [K16786; EC 7.-.-.-]
- QNH23_07155: energy-coupling factor transporter ATPase [K16787; EC 7.-.-.-]
- QNH23_15315: energy-coupling factor ABC transporter ATP-binding protein [K16787; EC 7.-.-.-]
- QNH23_11655: ABC transporter permease [K16918]
- QNH23_11650: ABC transporter ATP-binding protein [K16920]
- QNH23_12365: transporter substrate-binding domain-containing protein [K16957]
- QNH23_12360: amino acid ABC transporter permease [K16958]
- QNH23_12355: amino acid ABC transporter permease [K16959]
- QNH23_12370: amino acid ABC transporter ATP-binding protein [K16960; EC 7.4.2.1]
- QNH23_02440: ABC transporter ATP-binding protein [K18104; EC 7.6.2.2]
- QNH23_04175: Vga family ABC-F type ribosomal protection protein [K18231]
- QNH23_17660: ABC transporter ATP-binding protein [K18887]
- QNH23_17665: ABC transporter ATP-binding protein [K18888]
- QNH23_04140: ABC transporter ATP-binding protein [K18889]
- QNH23_04145: ABC transporter ATP-binding protein [K18890]
- QNH23_15480: metal ABC transporter ATP-binding protein [K19973; EC 7.2.2.5]
- QNH23_15490: zinc ABC transporter substrate-binding protein [K19975]
- QNH23_15485: metal ABC transporter permease [K19976]
- QNH23_02670: ABC transporter permease [K23535]
- QNH23_02675: ABC transporter permease [K23536]
- QNH23_02665: ABC transporter ATP-binding protein [K23537]
